A KEGG organism pathway
Organism: Saliniradius amylolyticus (Prokaryotes > Bacteria > other Gammaproteobacteria > Saliniradius)
The steps and any description are KEGG's general ones. This genome's genes are matched to them by orthology.

## Reactions
- di-trans,poly-cis-Undecaprenyl diphosphate => di-trans,poly-cis-Undecaprenyl phosphate. di-trans,poly-cis-Undecaprenyl diphosphate + H2O <=> di-trans,poly-cis-Undecaprenyl phosphate + Orthophosphate (R05627, EC 3.6.1.27). Catalysed by undecaprenyl-diphosphatase: bacA (HMF8227_00603); undecaprenyl-diphosphatase: bcrC (HMF8227_00138).
- UDP-N-acetyl-D-glucosamine + di-trans,poly-cis-Undecaprenyl phosphate => N-Acetyl-alpha-D-glucosaminyl-diphospho-ditrans,octacis-undecaprenol. UDP-N-acetyl-D-glucosamine + di-trans,poly-cis-Undecaprenyl phosphate <=> N-Acetyl-alpha-D-glucosaminyl-diphospho-ditrans,octacis-undecaprenol + UMP (R12859, EC 2.7.8.33). Catalysed by UDP-GlcNAc:undecaprenyl-phosphate/decaprenyl-phosphate GlcNAc-1-phosphate transferase: wecA (HMF8227_00753).

The pathway described above: Teichoic acid biosynthesis - Saliniradius amylolyticus
KEGG pathway salh00552
Class: Metabolism > Glycan biosynthesis and metabolism

Teichoic acids (TAs) are a class of cell surface glycopolymers found in the cell wall of Gram-positive bacteria. They are anionic polymers consisting of glycerol phosphate (GroP) or ribitol phosphate (RboP) repeat units linked by phosphodiester bonds. There are two types of teichoic acids: wall teichoic acid (WTA), which is attached to peptidoglycan by a disaccharide linkage unit, and lipoteichoic acid (LTA), which is attached to the plasma membrane by the Glc-DAG anchor. The repat units of both WTA and LTA may further be modified by glycosyl residues and/or D-alanine esters, generating structural variations.
